sucrose degradation V (sucrose alpha-glucosidase) in Chlorella ohadii
Subsystem of Chlorella Ohadii GEM (fayazsoleymani/c_ohadii_GEM), a genome-scale metabolic model of Chlorella ohadii. It holds 4 reactions and 8 genes.

reaction | equation | compartment | EC | gene rule | PMID
monoamine oxidase | Monoamines + oxygen + H2O + H+ → Aldehydes + hydrogen peroxide + Primary-Amines | cytoplasm | 1.4.3.4 | KAI7841213.1 or KAI7842303.1 or KAI7842911.1 | -
alpha-glucosidase_endoplasmicReticulum | H2O + MALTOSE → 2 Glucopyranose | endoplasmicReticulum | 3.2.1.20 | KAI7835549.1 or KAI7837976.1 or KAI7842556.1 | -
triosephosphate isomerase;D-glyceraldehyde-3-phosphate aldose-ketose-isomerase;triose phosphate isomerase;triose-phosphate isomerase_cytoplasm | D-glyceraldehyde 3-phosphate → glycerone phosphate | cytoplasm | - | KAI7844482.1 or KAI7844483.1 | -
tRXN_Pi_ex_mi | phosphate [extracellular] → phosphate [mitochondrion] | several | - | - | -

Genes: KAI7841213.1, KAI7842303.1, KAI7842911.1, KAI7835549.1, KAI7837976.1, KAI7842556.1, KAI7844482.1, KAI7844483.1